Glycine, serine, alanine, and threonine metabolism in Cephaloticoccus capnophilus CV41
Subsystem of EMBL GEMs Cephaloticoccus capnophilus CV41, a genome-scale metabolic model of Cephaloticoccus capnophilus CV41. It holds 4 reactions and 3 genes.
The model file names no subsystems; reactions are grouped by the subsystem or pathway that their identifiers have in BiGG, VMH, KEGG or MetaCyc, so a group may be only a fragment of its pathway.

1. Glycine C acetyltransferase  irreversible, EC 2.3.1.37
   L-2-Amino-3-oxobutanoate + Coenzyme A -> Acetyl-CoA + Glycine  (cytosol)
   Genes: WP_068713267.1

2. HSDx, EC 1.1.1.3
   L-Homoserine + Nicotinamide adenine dinucleotide <-> L-Aspartate 4-semialdehyde + H+ + Nicotinamide adenine dinucleotide - reduced  (cytosol)
   Genes: WP_068713260.1

3. L-allo-Threonine Aldolase, EC 4.1.2.5
   L-Allo-threonine -> Acetaldehyde + Glycine  (cytosol)
   Genes: WP_068712752.1

4. Threonine aldolase, EC 4.1.2.5
   L-Threonine -> Acetaldehyde + Glycine  (cytosol)
   Genes: WP_068712752.1